L-histidine degradation into L-glutamate in Advenella kashmirensis W13003

Class: Amino-acid degradation. Proteins placed by automatic annotation (unreviewed entries).

Sub-pathway: N-formimidoyl-L-glutamate from L-histidine
Step 2 of 3: urocanate hydratase (EC 4.2.1.49). Genes: hutU (W822_17040, V8QMW4)
  4-imidazolone-5-propanoate = trans-urocanate + H2O [RHEA:13101]
Step 3 of 3: imidazolonepropionase (EC 3.5.2.7). Genes: hutI (W822_17045, V8QNT7)
  4-imidazolone-5-propanoate + H2O = N-formimidoyl-L-glutamate [RHEA:23660]

Sub-pathway: L-glutamate from N-formimidoyl-L-glutamate (hydrolase route)
Step 1 of 1: formimidoylglutamase (EC 3.5.3.8). Genes: hutG (W822_10950, V8QWB3)
  N-formimidoyl-L-glutamate + H2O = formamide + L-glutamate [RHEA:22492]
